EMBL GEMs Algoriphagus terrigena DSM 22685: Carbohydrates and related molecules
Organism: Algoriphagus terrigena DSM 22685
5 reactions and 3 genes.
The model file names no subsystems; reactions are grouped by the subsystem or pathway that their identifiers have in BiGG, VMH, KEGG or MetaCyc, so a group may be only a fragment of its pathway.

reaction | equation | compartment | EC | gene rule | PMID
ALDD3: Aldehyde dehydrogenase  propanal  NAD | H2O + NAD+ + Propanal -> 2 H+ + NADH + Propionate (n-C3:0) | cytosol | - | WP_035456909.1 | -
ARABRr: Arabinose reductase | L-Arabinose + H+ + NADPH <-> NADP+ + L Arabinitol | cytosol | 1.1.1.2, 1.1.1.21 | WP_026966512.1 | -
FORAMD | H2O + Formamide -> Formate + Ammonium | cytosol | 3.5.1.49 | - | -
GLXCBL: Glyoxalate carboligase | 2 Glyoxylate + H+ -> CO2 + 2 Hydroxy 3 oxopropanoate | cytosol | 4.1.1.47 | WP_051315286.1 | -
HOXPRx: 2 hydroxy 3 oxopropionate reductase  NAD | (R)-Glycerate + NAD+ <-> H+ + NADH + 2 Hydroxy 3 oxopropanoate | cytosol | 1.1.1, 1.1.1.60 | - | -